Carnitine shuttle (endoplasmic reticular) in Camelus dromedarius
Subsystem of 9838 (GEMsforTrophicLevels), a genome-scale metabolic model of Camelus dromedarius. It holds 131 reactions and 6 genes.

1. HMR_2780, EC 2.3.1.7
   CoA + O-acetylcarnitine <-> acetyl-CoA + L-carnitine  (endoplasmic reticulum)
   Genes: CRAT
   Evidence: PMID 14598172, 2351134, 6361812, 8132483

2. HMR_2778
   L-carnitine [cytosol] + O-acetylcarnitine [endoplasmic reticulum] <-> L-carnitine [endoplasmic reticulum] + O-acetylcarnitine [cytosol]
   Genes: SLC22A5
   Evidence: PMID 14598172, 18406340, 6361812, 8132483, 1735445, 1988962, 2351134, 2355017, 7892212

3. HMR_2783
   L-carnitine [cytosol] + malonyl-carnitin [endoplasmic reticulum] <-> L-carnitine [endoplasmic reticulum] + malonyl-carnitin [cytosol]
   Genes: SLC25A29
   Evidence: PMID 14598172, 18406340, 6361812, 8132483, 1735445, 1988962, 2351134, 2355017, 7892212

4. HMR_2785, EC 2.3.1.7
   CoA + malonyl-carnitin <-> L-carnitine + malonyl-CoA  (endoplasmic reticulum)
   Genes: CRAT
   Evidence: PMID 1735445, 1988962, 2355017, 6361812, 7892212

5. HMR_2787
   dodecanoylcarnitine [endoplasmic reticulum] + L-carnitine [cytosol] <-> dodecanoylcarnitine [cytosol] + L-carnitine [endoplasmic reticulum]
   Genes: SLC22A5

6. HMR_2788, EC 2.3.1.7
   CoA + dodecanoylcarnitine <-> lauroyl-CoA + L-carnitine  (endoplasmic reticulum)
   Genes: CRAT

7. HMR_2789
   L-carnitine [cytosol] + tridecanoylcarnitine [endoplasmic reticulum] <-> L-carnitine [endoplasmic reticulum] + tridecanoylcarnitine [cytosol]
   Genes: SLC22A5

8. HMR_2790, EC 2.3.1.7
   CoA + tridecanoylcarnitine <-> L-carnitine + tridecanoyl-CoA  (endoplasmic reticulum)
   Genes: CRAT

9. HMR_2791
   L-carnitine [cytosol] + tetradecanoylcarnitine [endoplasmic reticulum] <-> L-carnitine [endoplasmic reticulum] + tetradecanoylcarnitine [cytosol]
   Genes: SLC22A5

10. HMR_2792, EC 2.3.1.7
   CoA + tetradecanoylcarnitine <-> L-carnitine + myristoyl-CoA  (endoplasmic reticulum)
   Genes: CRAT

11. HMR_2793
   L-carnitine [cytosol] + tetradecenoylcarnitine(5) [endoplasmic reticulum] <-> L-carnitine [endoplasmic reticulum] + tetradecenoylcarnitine(5) [cytosol]
   Genes: SLC22A5

12. HMR_2794, EC 2.3.1.7
   (9E)-tetradecenoyl-CoA + L-carnitine <-> CoA + tetradecenoylcarnitine(5)  (endoplasmic reticulum)
   Genes: CRAT

13. HMR_2795
   L-carnitine [cytosol] + tetradecenoylcarnitine(7) [endoplasmic reticulum] <-> L-carnitine [endoplasmic reticulum] + tetradecenoylcarnitine(7) [cytosol]
   Genes: SLC22A5

14. HMR_2796, EC 2.3.1.7
   (7Z)-tetradecenoyl-CoA + L-carnitine <-> CoA + tetradecenoylcarnitine(7)  (endoplasmic reticulum)
   Genes: CRAT

15. HMR_2797
   L-carnitine [cytosol] + tetradecenoylcarnitine(9) [endoplasmic reticulum] <-> L-carnitine [endoplasmic reticulum] + tetradecenoylcarnitine(9) [cytosol]
   Genes: SLC22A5

16. HMR_2798, EC 2.3.1.7
   5-tetradecenoyl-CoA + L-carnitine <-> CoA + tetradecenoylcarnitine(9)  (endoplasmic reticulum)
   Genes: CRAT

17. HMR_2799
   L-carnitine [cytosol] + pentadecanoylcarnitine [endoplasmic reticulum] <-> L-carnitine [endoplasmic reticulum] + pentadecanoylcarnitine [cytosol]
   Genes: SLC22A5

18. HMR_2800, EC 2.3.1.7
   CoA + pentadecanoylcarnitine <-> L-carnitine + pentadecanoyl-CoA  (endoplasmic reticulum)
   Genes: CRAT

19. HMR_2801
   L-carnitine [cytosol] + L-palmitoylcarnitine [endoplasmic reticulum] <-> L-carnitine [endoplasmic reticulum] + L-palmitoylcarnitine [cytosol]
   Genes: SLC22A5
   Evidence: PMID 14598172, 18406340, 6361812, 8132483, 1735445, 1988962, 2351134, 2355017, 7892212, 9399886

20. HMR_2803, EC 2.3.1.7
   CoA + L-palmitoylcarnitine <-> L-carnitine + palmitoyl-CoA  (endoplasmic reticulum)
   Genes: CRAT
   Evidence: PMID 1735445, 1988962, 2355017, 6361812, 7892212, 7711730

21. HMR_2805
   hexadecenoylcarnitine(9) [endoplasmic reticulum] + L-carnitine [cytosol] <-> hexadecenoylcarnitine(9) [cytosol] + L-carnitine [endoplasmic reticulum]
   Genes: SLC22A5

22. HMR_2806, EC 2.3.1.7
   7-hexadecenoyl-CoA + L-carnitine <-> CoA + hexadecenoylcarnitine(9)  (endoplasmic reticulum)
   Genes: CRAT

23. HMR_2807
   L-carnitine [cytosol] + palmitoleoyl-carnitine [endoplasmic reticulum] <-> L-carnitine [endoplasmic reticulum] + palmitoleoyl-carnitine [cytosol]
   Genes: SLC22A5
   Evidence: PMID 14598172, 18406340, 6361812, 8132483, 1735445, 1988962, 2351134, 2355017, 7892212

24. HMR_2809, EC 2.3.1.7
   CoA + palmitoleoyl-carnitine <-> L-carnitine + palmitoleoyl-CoA  (endoplasmic reticulum)
   Genes: CRAT
   Evidence: PMID 1735445, 1988962, 2355017, 6361812, 7892212

25. HMR_2811
   heptadecanoylcarnitine [endoplasmic reticulum] + L-carnitine [cytosol] <-> heptadecanoylcarnitine [cytosol] + L-carnitine [endoplasmic reticulum]
   Genes: SLC22A5

26. HMR_2812, EC 2.3.1.7
   CoA + heptadecanoylcarnitine <-> heptadecanoyl-CoA + L-carnitine  (endoplasmic reticulum)
   Genes: CRAT

27. HMR_2813
   heptadecenoylcarnitine(7) [endoplasmic reticulum] + L-carnitine [cytosol] <-> heptadecenoylcarnitine(7) [cytosol] + L-carnitine [endoplasmic reticulum]
   Genes: SLC22A5

28. HMR_2814, EC 2.3.1.7
   (10Z)-heptadecenoyl-CoA + L-carnitine <-> CoA + heptadecenoylcarnitine(7)  (endoplasmic reticulum)
   Genes: CRAT

29. HMR_2815
   heptadecenoylcarnitine(8) [endoplasmic reticulum] + L-carnitine [cytosol] <-> heptadecenoylcarnitine(8) [cytosol] + L-carnitine [endoplasmic reticulum]
   Genes: SLC22A5

30. HMR_2816, EC 2.3.1.7
   9-heptadecenoyl-CoA + L-carnitine <-> CoA + heptadecenoylcarnitine(8)  (endoplasmic reticulum)
   Genes: CRAT

31. HMR 2817
   L-carnitine [cytosol] + stearoylcarnitine [endoplasmic reticulum] <-> L-carnitine [endoplasmic reticulum] + stearoylcarnitine [cytosol]
   Genes: SLC22A5

32. Carnitine O-Acetyltransferase, EC 2.3.1.7
   CoA + stearoylcarnitine <-> L-carnitine + stearoyl-CoA  (endoplasmic reticulum)
   Genes: CRAT

33. HMR 2821
   L-carnitine [cytosol] + octadecenoylcarnitine(5) [endoplasmic reticulum] <-> L-carnitine [endoplasmic reticulum] + octadecenoylcarnitine(5) [cytosol]
   Genes: SLC22A5

34. HMR_2822, EC 2.3.1.7
   (13Z)-octadecenoyl-CoA + L-carnitine <-> CoA + octadecenoylcarnitine(5)  (endoplasmic reticulum)
   Genes: CRAT

35. HMR_2823
   L-carnitine [cytosol] + octadecenoylcarnitine(7) [endoplasmic reticulum] <-> L-carnitine [endoplasmic reticulum] + octadecenoylcarnitine(7) [cytosol]
   Genes: SLC22A5

36. HMR_2824, EC 2.3.1.7
   CoA + octadecenoylcarnitine(7) <-> cis-vaccenoyl-CoA + L-carnitine  (endoplasmic reticulum)
   Genes: CRAT

37. HMR_2825
   L-carnitine [endoplasmic reticulum] + L-oleoylcarnitine [cytosol] -> L-carnitine [cytosol] + L-oleoylcarnitine [endoplasmic reticulum]
   Genes: SLC22A5
   Evidence: PMID 14598172, 18406340, 6361812, 8132483, 1735445, 1988962, 2351134, 2355017, 7892212

38. HMR_2831
   L-carnitine [cytosol] + octadecenoylcarnitine(11) [endoplasmic reticulum] <-> L-carnitine [endoplasmic reticulum] + octadecenoylcarnitine(11) [cytosol]
   Genes: SLC22A5

39. Carnitine O-Acetyltransferase, EC 2.3.1.7
   CoA + L-oleoylcarnitine <-> L-carnitine + oleoyl-CoA  (endoplasmic reticulum)
   Genes: CRAT
   Evidence: PMID 1735445, 1988962, 2355017, 6361812, 7892212

40. HMR_2829
   (9E)-octadecenoylcarnitine [cytosol] + L-carnitine [endoplasmic reticulum] -> (9E)-octadecenoylcarnitine [endoplasmic reticulum] + L-carnitine [cytosol]
   Genes: SLC22A5

41. HMR_2830, EC 2.3.1.7
   (9E)-octadecenoylcarnitine + CoA -> (9E)-octadecenoyl-CoA + L-carnitine  (endoplasmic reticulum)
   Genes: CRAT

42. HMR_2832, EC 2.3.1.7
   (7Z)-octadecenoyl-CoA + L-carnitine <-> CoA + octadecenoylcarnitine(11)  (endoplasmic reticulum)
   Genes: CRAT

43. HMR_2833
   (6Z,9Z)-octadecadienoylcarnitine [cytosol] + L-carnitine [endoplasmic reticulum] -> (6Z,9Z)-octadecadienoylcarnitine [endoplasmic reticulum] + L-carnitine [cytosol]
   Genes: SLC22A5

44. HMR_2834, EC 2.3.1.7
   (6Z,9Z)-octadecadienoylcarnitine + CoA -> (6Z,9Z)-octadecadienoyl-CoA + L-carnitine  (endoplasmic reticulum)
   Genes: CRAT

45. HMR_2835
   L-carnitine [cytosol] + nonadecanoylcarnitine [endoplasmic reticulum] <-> L-carnitine [endoplasmic reticulum] + nonadecanoylcarnitine [cytosol]
   Genes: SLC22A5

46. HMR_2836, EC 2.3.1.7
   CoA + nonadecanoylcarnitine <-> L-carnitine + nonadecanoyl-CoA  (endoplasmic reticulum)
   Genes: CRAT

47. HMR_2837
   eicosanoylcarnitine [endoplasmic reticulum] + L-carnitine [cytosol] <-> eicosanoylcarnitine [cytosol] + L-carnitine [endoplasmic reticulum]
   Genes: SLC22A5

48. HMR_2838, EC 2.3.1.7
   CoA + eicosanoylcarnitine <-> eicosanoyl-CoA + L-carnitine  (endoplasmic reticulum)
   Genes: CRAT

49. HMR_2839
   eicosenoylcarnitine(9) [endoplasmic reticulum] + L-carnitine [cytosol] <-> eicosenoylcarnitine(9) [cytosol] + L-carnitine [endoplasmic reticulum]
   Genes: SLC22A5

50. HMR_2840, EC 2.3.1.7
   (11Z)-eicosenoyl-CoA + L-carnitine <-> CoA + eicosenoylcarnitine(9)  (endoplasmic reticulum)
   Genes: CRAT

51. HMR_2841
   eicosenoylcarnitine(11) [endoplasmic reticulum] + L-carnitine [cytosol] <-> eicosenoylcarnitine(11) [cytosol] + L-carnitine [endoplasmic reticulum]
   Genes: SLC22A5

52. HMR_2842, EC 2.3.1.7
   9-eicosenoyl-CoA + L-carnitine <-> CoA + eicosenoylcarnitine(11)  (endoplasmic reticulum)
   Genes: CRAT

53. HMR_2843
   eicosenoylcarnitine(7) [endoplasmic reticulum] + L-carnitine [cytosol] <-> eicosenoylcarnitine(7) [cytosol] + L-carnitine [endoplasmic reticulum]
   Genes: SLC22A5

54. HMR_2844, EC 2.3.1.7
   (13Z)-eicosenoyl-CoA + L-carnitine <-> CoA + eicosenoylcarnitine(7)  (endoplasmic reticulum)
   Genes: CRAT

55. HMR_2845
   (8Z,11Z)-eicosadienoylcarnitine [cytosol] + L-carnitine [endoplasmic reticulum] <-> (8Z,11Z)-eicosadienoylcarnitine [endoplasmic reticulum] + L-carnitine [cytosol]
   Genes: SLC22A5

56. HMR_2846, EC 2.3.1.7
   (8Z,11Z)-eicosadienoyl-CoA + L-carnitine <-> (8Z,11Z)-eicosadienoylcarnitine + CoA  (endoplasmic reticulum)
   Genes: CRAT

57. HMR_2847
   (5Z,8Z,11Z)-eicosatrienoylcarnitine [cytosol] + L-carnitine [endoplasmic reticulum] <-> (5Z,8Z,11Z)-eicosatrienoylcarnitine [endoplasmic reticulum] + L-carnitine [cytosol]
   Genes: SLC22A5

58. HMR_2848, EC 2.3.1.7
   (5Z,8Z,11Z)-eicosatrienoyl-CoA + L-carnitine <-> (5Z,8Z,11Z)-eicosatrienoylcarnitine + CoA  (endoplasmic reticulum)
   Genes: CRAT

59. HMR_2849
   heneicosanoylcarnitine [endoplasmic reticulum] + L-carnitine [cytosol] <-> heneicosanoylcarnitine [cytosol] + L-carnitine [endoplasmic reticulum]
   Genes: SLC22A5

60. HMR_2850, EC 2.3.1.7
   CoA + heneicosanoylcarnitine <-> heneicosanoyl-CoA + L-carnitine  (endoplasmic reticulum)
   Genes: CRAT

61. HMR 2851
   docosanoylcarnitine [endoplasmic reticulum] + L-carnitine [cytosol] <-> docosanoylcarnitine [cytosol] + L-carnitine [endoplasmic reticulum]
   Genes: SLC22A5

62. Carnitine O-Acetyltransferase, EC 2.3.1.7
   CoA + docosanoylcarnitine <-> docosanoyl-CoA + L-carnitine  (endoplasmic reticulum)
   Genes: CRAT

63. HMR_2853
   docosenoylcarnitine [endoplasmic reticulum] + L-carnitine [cytosol] <-> docosenoylcarnitine [cytosol] + L-carnitine [endoplasmic reticulum]
   Genes: SLC22A5

64. HMR_2854, EC 2.3.1.7
   (13Z)-docosenoyl-CoA + L-carnitine <-> CoA + docosenoylcarnitine  (endoplasmic reticulum)
   Genes: CRAT

65. HMR_2855
   docosenoylcarnitine(11) [endoplasmic reticulum] + L-carnitine [cytosol] <-> docosenoylcarnitine(11) [cytosol] + L-carnitine [endoplasmic reticulum]
   Genes: SLC22A5

66. HMR_2856, EC 2.3.1.7
   (11Z)-docosenoyl-CoA + L-carnitine <-> CoA + docosenoylcarnitine(11)  (endoplasmic reticulum)
   Genes: CRAT

67. HMR 2857
   L-carnitine [cytosol] + octadecatrienoylcarnitine [endoplasmic reticulum] <-> L-carnitine [endoplasmic reticulum] + octadecatrienoylcarnitine [cytosol]
   Genes: SLC22A5

68. Carnitine O-Acetyltransferase, EC 2.3.1.7
   CoA + octadecatrienoylcarnitine <-> L-carnitine + linolenoyl-CoA  (endoplasmic reticulum)
   Genes: CRAT

69. HMR 2861
   (6Z,9Z,12Z,15Z)-octadecatetraenoylcarnitine [cytosol] + L-carnitine [endoplasmic reticulum] <-> (6Z,9Z,12Z,15Z)-octadecatetraenoylcarnitine [endoplasmic reticulum] + L-carnitine [cytosol]
   Genes: SLC22A5

70. Carnitine O-Acetyltransferase, EC 2.3.1.7
   (6Z,9Z,12Z,15Z)-octadecatetraenoyl-CoA + L-carnitine <-> (6Z,9Z,12Z,15Z)-octadecatetraenoylcarnitine + CoA  (endoplasmic reticulum)
   Genes: CRAT

71. HMR_2863
   (8Z,11Z,14Z,17Z)-eicosatetraenoylcarnitine [cytosol] + L-carnitine [endoplasmic reticulum] <-> (8Z,11Z,14Z,17Z)-eicosatetraenoylcarnitine [endoplasmic reticulum] + L-carnitine [cytosol]
   Genes: SLC22A5

72. HMR_2864, EC 2.3.1.7
   (8Z,11Z,14Z,17Z)-eicosatetraenoyl-CoA + L-carnitine <-> (8Z,11Z,14Z,17Z)-eicosatetraenoylcarnitine + CoA  (endoplasmic reticulum)
   Genes: CRAT

73. HMR 2865
   (5Z,8Z,11Z,14Z,17Z)-eicosapentaenoylcarnitine [cytosol] + L-carnitine [endoplasmic reticulum] <-> (5Z,8Z,11Z,14Z,17Z)-eicosapentaenoylcarnitine [endoplasmic reticulum] + L-carnitine [cytosol]
   Genes: SLC22A5

74. Carnitine O-Acetyltransferase, EC 2.3.1.7
   (5Z,8Z,11Z,14Z,17Z)-eicosapentaenoyl-CoA + L-carnitine <-> (5Z,8Z,11Z,14Z,17Z)-eicosapentaenoylcarnitine + CoA  (endoplasmic reticulum)
   Genes: CRAT

75. HMR_2867
   (7Z,10Z,13Z,16Z,19Z)-docosapentaenoylcarnitine [cytosol] + L-carnitine [endoplasmic reticulum] <-> (7Z,10Z,13Z,16Z,19Z)-docosapentaenoylcarnitine [endoplasmic reticulum] + L-carnitine [cytosol]
   Genes: SLC22A5

76. HMR_2868, EC 2.3.1.7
   (7Z,10Z,13Z,16Z,19Z)-docosapentaenoyl-CoA + L-carnitine <-> (7Z,10Z,13Z,16Z,19Z)-docosapentaenoylcarnitine + CoA  (endoplasmic reticulum)
   Genes: CRAT

77. HMR_2869
   docosahexaenoylcarnitine [endoplasmic reticulum] + L-carnitine [cytosol] <-> docosahexaenoylcarnitine [cytosol] + L-carnitine [endoplasmic reticulum]
   Genes: SLC22A5

78. HMR_2870, EC 2.3.1.7
   (4Z,7Z,10Z,13Z,16Z,19Z)-docosahexaenoyl-CoA + L-carnitine <-> CoA + docosahexaenoylcarnitine  (endoplasmic reticulum)
   Genes: CRAT

79. HMR_2871
   (11Z,14Z,17Z)-eicosatrienoylcarnitine [cytosol] + L-carnitine [endoplasmic reticulum] <-> (11Z,14Z,17Z)-eicosatrienoylcarnitine [endoplasmic reticulum] + L-carnitine [cytosol]
   Genes: SLC22A5

80. HMR_2872, EC 2.3.1.7
   (11Z,14Z,17Z)-eicosatrienoyl-CoA + L-carnitine <-> (11Z,14Z,17Z)-eicosatrienoylcarnitine + CoA  (endoplasmic reticulum)
   Genes: CRAT

81. HMR_2873
   13,16,19-docosatrienoylcarnitine [cytosol] + L-carnitine [endoplasmic reticulum] <-> 13,16,19-docosatrienoylcarnitine [endoplasmic reticulum] + L-carnitine [cytosol]
   Genes: SLC22A5

82. HMR_2874, EC 2.3.1.7
   13,16,19-docosatrienoyl-CoA + L-carnitine <-> 13,16,19-docosatrienoylcarnitine + CoA  (endoplasmic reticulum)
   Genes: CRAT

83. HMR_2875
   10,13,16,19-docosatetraenoylcarnitine [cytosol] + L-carnitine [endoplasmic reticulum] <-> 10,13,16,19-docosatetraenoylcarnitine [endoplasmic reticulum] + L-carnitine [cytosol]
   Genes: SLC22A5

84. HMR_2876, EC 2.3.1.7
   10,13,16,19-docosatetraenoyl-CoA + L-carnitine <-> 10,13,16,19-docosatetraenoylcarnitine + CoA  (endoplasmic reticulum)
   Genes: CRAT

85. HMR_2878
   12,15,18,21-tetracosatetraenoylcarnitine [cytosol] + L-carnitine [endoplasmic reticulum] <-> 12,15,18,21-tetracosatetraenoylcarnitine [endoplasmic reticulum] + L-carnitine [cytosol]
   Genes: SLC22A5

86. HMR_2879, EC 2.3.1.7
   12,15,18,21-tetracosatetraenoyl-CoA + L-carnitine <-> 12,15,18,21-tetracosatetraenoylcarnitine + CoA  (endoplasmic reticulum)
   Genes: CRAT

87. HMR_2880
   L-carnitine [cytosol] + linoleic-carnitine [endoplasmic reticulum] <-> L-carnitine [endoplasmic reticulum] + linoleic-carnitine [cytosol]
   Genes: SLC22A5

88. HMR_2882, EC 2.3.1.7
   CoA + linoleic-carnitine <-> L-carnitine + linoleoyl-CoA  (endoplasmic reticulum)
   Genes: CRAT

89. HMR 2884
   gamma-linolenoylcarnitine [endoplasmic reticulum] + L-carnitine [cytosol] <-> gamma-linolenoylcarnitine [cytosol] + L-carnitine [endoplasmic reticulum]
   Genes: SLC22A5

90. Carnitine O-Acetyltransferase, EC 2.3.1.7
   CoA + gamma-linolenoylcarnitine <-> gamma-linolenoyl-CoA + L-carnitine  (endoplasmic reticulum)
   Genes: CRAT

91. HMR 2888
   eicosatrienoylcarnitine [endoplasmic reticulum] + L-carnitine [cytosol] <-> eicosatrienoylcarnitine [cytosol] + L-carnitine [endoplasmic reticulum]
   Genes: SLC22A5

92. Carnitine O-Acetyltransferase, EC 2.3.1.7
   CoA + eicosatrienoylcarnitine <-> dihomo-gamma-linolenoyl-CoA + L-carnitine  (endoplasmic reticulum)
   Genes: CRAT

93. HMR_2892
   arachidonyl-carnitine [endoplasmic reticulum] + L-carnitine [cytosol] <-> arachidonyl-carnitine [cytosol] + L-carnitine [endoplasmic reticulum]
   Genes: SLC22A5

94. HMR_2894, EC 2.3.1.7
   arachidonyl-carnitine + CoA <-> arachidonyl-CoA + L-carnitine  (endoplasmic reticulum)
   Genes: CRAT

95. HMR_2896
   L-carnitine [cytosol] + ocosatetraenoylcarnitine [endoplasmic reticulum] <-> L-carnitine [endoplasmic reticulum] + ocosatetraenoylcarnitine [cytosol]
   Genes: SLC22A5

96. HMR_2897, EC 2.3.1.7
   (7Z,10Z,13Z,16Z)-docosatetraenoyl-CoA + L-carnitine <-> CoA + ocosatetraenoylcarnitine  (endoplasmic reticulum)
   Genes: CRAT

97. HMR_2898
   (4Z,7Z,10Z,13Z,16Z)-docosapentaenoylcarnitine [cytosol] + L-carnitine [endoplasmic reticulum] <-> (4Z,7Z,10Z,13Z,16Z)-docosapentaenoylcarnitine [endoplasmic reticulum] + L-carnitine [cytosol]
   Genes: SLC22A5

98. HMR_2899, EC 2.3.1.7
   (4Z,7Z,10Z,13Z,16Z)-docosapentaenoyl-CoA + L-carnitine <-> (4Z,7Z,10Z,13Z,16Z)-docosapentaenoylcarnitine + CoA  (endoplasmic reticulum)
   Genes: CRAT

99. HMR_2900
   eicosadienoylcarnitine [endoplasmic reticulum] + L-carnitine [cytosol] <-> eicosadienoylcarnitine [cytosol] + L-carnitine [endoplasmic reticulum]
   Genes: SLC22A5

100. HMR_2901, EC 2.3.1.7
   (11Z,14Z)-eicosadienoyl-CoA + L-carnitine <-> CoA + eicosadienoylcarnitine  (endoplasmic reticulum)
   Genes: CRAT

101. HMR_2902
   (13Z,16Z)-docosadienoylcarnitine [cytosol] + L-carnitine [endoplasmic reticulum] <-> (13Z,16Z)-docosadienoylcarnitine [endoplasmic reticulum] + L-carnitine [cytosol]
   Genes: SLC22A5

102. HMR_2903, EC 2.3.1.7
   (13Z,16Z)-docosadienoyl-CoA + L-carnitine <-> (13Z,16Z)-docosadienoylcarnitine + CoA + H+  (endoplasmic reticulum)
   Genes: CRAT

103. HMR_2904
   10,13,16-docosatrienoylcarnitine [cytosol] + L-carnitine [endoplasmic reticulum] <-> 10,13,16-docosatrienoylcarnitine [endoplasmic reticulum] + L-carnitine [cytosol]
   Genes: SLC22A5

104. HMR_2905, EC 2.3.1.7
   10,13,16-docosatrienoyl-CoA + L-carnitine <-> 10,13,16-docosatrienoylcarnitine + CoA  (endoplasmic reticulum)
   Genes: CRAT

105. HMR_2906, EC 2.3.1.21
   CoA + tricosanoylcarnitine <-> L-carnitine + tricosanoyl-CoA  (cytosol)
   Genes: CPT1B or CPT1A or CPT1C

106. HMR_2907
   L-carnitine [cytosol] + tricosanoylcarnitine [endoplasmic reticulum] <-> L-carnitine [endoplasmic reticulum] + tricosanoylcarnitine [cytosol]
   Genes: SLC22A5

107. HMR_2908, EC 2.3.1.7
   CoA + tricosanoylcarnitine <-> L-carnitine + tricosanoyl-CoA  (endoplasmic reticulum)
   Genes: CRAT

108. HMR_2910
   L-carnitine [cytosol] + tetracosanoylcarnitine [endoplasmic reticulum] <-> L-carnitine [endoplasmic reticulum] + tetracosanoylcarnitine [cytosol]
   Genes: SLC22A5

109. HMR_2911, EC 2.3.1.7
   CoA + tetracosanoylcarnitine <-> L-carnitine + tetracosanoyl-CoA  (endoplasmic reticulum)
   Genes: CRAT

110. HMR_2913
   (15Z)-tetracosenoylcarnitine [cytosol] + L-carnitine [endoplasmic reticulum] <-> (15Z)-tetracosenoylcarnitine [endoplasmic reticulum] + L-carnitine [cytosol]
   Genes: SLC22A5

111. HMR_2914, EC 2.3.1.7
   (15Z)-tetracosenoyl-CoA + L-carnitine <-> (15Z)-tetracosenoylcarnitine + CoA  (endoplasmic reticulum)
   Genes: CRAT

112. HMR_2909, EC 2.3.1.21
   CoA + tetracosanoylcarnitine <-> L-carnitine + tetracosanoyl-CoA  (cytosol)
   Genes: CPT1B or CPT1A or CPT1C

113. HMR_2912, EC 2.3.1.21
   (15Z)-tetracosenoyl-CoA + L-carnitine <-> (15Z)-tetracosenoylcarnitine + CoA  (cytosol)
   Genes: CPT1B or CPT1A or CPT1C

114. HMR_2915, EC 2.3.1.21
   CoA + hexacosanoylcarnitine <-> hexacosanoyl-CoA + L-carnitine  (cytosol)
   Genes: CPT1B or CPT1A or CPT1C

115. HMR_2916
   hexacosanoylcarnitine [endoplasmic reticulum] + L-carnitine [cytosol] <-> hexacosanoylcarnitine [cytosol] + L-carnitine [endoplasmic reticulum]
   Genes: SLC22A5

116. HMR_2917, EC 2.3.1.7
   CoA + hexacosanoylcarnitine <-> hexacosanoyl-CoA + L-carnitine  (endoplasmic reticulum)
   Genes: CRAT

117. HMR_2919
   hexacosenoylcarnitine [endoplasmic reticulum] + L-carnitine [cytosol] <-> hexacosenoylcarnitine [cytosol] + L-carnitine [endoplasmic reticulum]
   Genes: SLC22A5

118. HMR_2918, EC 2.3.1.21
   CoA + hexacosenoylcarnitine <-> hexacosenoyl-CoA + L-carnitine  (cytosol)
   Genes: CPT1B or CPT1A or CPT1C

119. HMR_2921, EC 2.3.1.21
   (9Z,12Z,15Z,18Z,21Z)-tetracosapentaenoyl-CoA + L-carnitine <-> (9Z,12Z,15Z,18Z,21Z)-tetracosapentaenoylcarnitine + CoA  (cytosol)
   Genes: CPT1B or CPT1A or CPT1C

120. HMR_2922
   (9Z,12Z,15Z,18Z,21Z)-tetracosapentaenoylcarnitine [cytosol] + L-carnitine [endoplasmic reticulum] <-> (9Z,12Z,15Z,18Z,21Z)-tetracosapentaenoylcarnitine [endoplasmic reticulum] + L-carnitine [cytosol]
   Genes: SLC22A5

121. HMR_2923, EC 2.3.1.7
   (9Z,12Z,15Z,18Z,21Z)-tetracosapentaenoyl-CoA + L-carnitine <-> (9Z,12Z,15Z,18Z,21Z)-tetracosapentaenoylcarnitine + CoA  (endoplasmic reticulum)
   Genes: CRAT

122. HMR_2924, EC 2.3.1.21
   (9Z,12Z,15Z,18Z)-tetracosatetraenoyl-CoA + L-carnitine <-> (9Z,12Z,15Z,18Z)-tetracosatetraenoylcarnitine + CoA  (cytosol)
   Genes: CPT1B or CPT1A or CPT1C

123. HMR_2925
   (9Z,12Z,15Z,18Z)-tetracosatetraenoylcarnitine [cytosol] + L-carnitine [endoplasmic reticulum] <-> (9Z,12Z,15Z,18Z)-tetracosatetraenoylcarnitine [endoplasmic reticulum] + L-carnitine [cytosol]
   Genes: SLC22A5

124. HMR_2926, EC 2.3.1.7
   (9Z,12Z,15Z,18Z)-tetracosatetraenoyl-CoA + L-carnitine <-> (9Z,12Z,15Z,18Z)-tetracosatetraenoylcarnitine + CoA  (endoplasmic reticulum)
   Genes: CRAT

125. HMR_2927, EC 2.3.1.21
   (6Z,9Z,12Z,15Z,18Z)-tetracosapentaenoyl-CoA + L-carnitine <-> (6Z,9Z,12Z,15Z,18Z)-tetracosapentaenoylcarnitine + CoA  (cytosol)
   Genes: CPT1B or CPT1A or CPT1C

126. HMR_2928
   (6Z,9Z,12Z,15Z,18Z)-tetracosapentaenoylcarnitine [cytosol] + L-carnitine [endoplasmic reticulum] <-> (6Z,9Z,12Z,15Z,18Z)-tetracosapentaenoylcarnitine [endoplasmic reticulum] + L-carnitine [cytosol]
   Genes: SLC22A5

127. HMR_2929, EC 2.3.1.7
   (6Z,9Z,12Z,15Z,18Z)-tetracosapentaenoyl-CoA + L-carnitine <-> (6Z,9Z,12Z,15Z,18Z)-tetracosapentaenoylcarnitine + CoA  (endoplasmic reticulum)
   Genes: CRAT

128. HMR_2930, EC 2.3.1.21
   (6Z,9Z,12Z,15Z,18Z,21Z)-tetracosahexaenoyl-CoA + L-carnitine <-> (6Z,9Z,12Z,15Z,18Z,21Z)-tetracosahexaenoylcarnitine + CoA  (cytosol)
   Genes: CPT1B or CPT1A or CPT1C

129. HMR_2931
   (6Z,9Z,12Z,15Z,18Z,21Z)-tetracosahexaenoylcarnitine [cytosol] + L-carnitine [endoplasmic reticulum] <-> (6Z,9Z,12Z,15Z,18Z,21Z)-tetracosahexaenoylcarnitine [endoplasmic reticulum] + L-carnitine [cytosol]
   Genes: SLC22A5

130. HMR_2932, EC 2.3.1.7
   (6Z,9Z,12Z,15Z,18Z,21Z)-tetracosahexaenoyl-CoA + L-carnitine <-> (6Z,9Z,12Z,15Z,18Z,21Z)-tetracosahexaenoylcarnitine + CoA  (endoplasmic reticulum)
   Genes: CRAT

131. HMR_2920, EC 2.3.1.7
   CoA + hexacosenoylcarnitine <-> hexacosenoyl-CoA + L-carnitine  (endoplasmic reticulum)
   Genes: CRAT

Genes: SLC22A5, CRAT, SLC25A29, CPT1B, CPT1A, CPT1C